GDP-L-fucose biosynthesis via de novo pathway in Paramagnetospirillum marisnigri

Class: Nucleotide-sugar biosynthesis. Proteins placed by automatic annotation (unreviewed entries).

Sub-pathway: GDP-L-fucose from GDP-alpha-D-mannose
Step 2 of 2: GDP-L-fucose synthase (EC 1.1.1.271). Genes: fcl (A6A04_03380, A0A178MKP4)
  GDP-beta-L-fucose + NADP(+) = GDP-4-dehydro-alpha-D-rhamnose + NADPH + H(+) [RHEA:18885]
